Propanoyl-CoA degradation in Zootermopsis nevadensis

Class: Metabolic intermediate metabolism. Proteins placed by automatic annotation (unreviewed entries).

Sub-pathway: succinyl-CoA from propanoyl-CoA
Step 1 of 3: propionyl-CoA carboxylase (EC 6.4.1.3). Genes: L798_14372 (A0A067QMM1)
  propanoyl-CoA + hydrogencarbonate + ATP = (S)-methylmalonyl-CoA + ADP + phosphate + H(+) [RHEA:23720]
